Protein lipoylation via endogenous pathway in Corynebacterium heidelbergense

Class: Protein modification. Proteins placed by automatic annotation (unreviewed entries).

Sub-pathway: protein N(6)-(lipoyl)lysine from octanoyl-[acyl-carrier-protein]
Step 1 of 2: lipoyl(octanoyl) transferase (EC 2.3.1.181). Genes: lipB (DLJ54_01960, A0A364V7W2)
  octanoyl-[ACP] + L-lysyl-[protein] = N(6)-octanoyl-L-lysyl-[protein] + holo-[ACP] + H(+) [RHEA:17665]
Step 2 of 2: lipoyl synthase (EC 2.8.1.8). Genes: lipA (DLJ54_01965, A0A364V823)
  [[Fe-S] cluster scaffold protein carrying a second [4Fe-4S](2+) cluster] + N(6)-octanoyl-L-lysyl-[protein] + 2 oxidized [2Fe-2S]-[ferredoxin] + 2 S-adenosyl-L-methionine + 4 H(+) = [[Fe-S] cluster scaffold protein] + N(6)-[(R)-dihydrolipoyl]-L-lysyl-[protein] + 4 Fe(3+) + 2 hydrogen sulfide + 2 5'-deoxyadenosine + 2 L-methionine + 2 reduced [2Fe-2S]-[ferredoxin] [RHEA:16585]
